# Lysine biosynthesis - Aminithiophilus ramosus
KEGG pathway aram00300
Organism: Aminithiophilus ramosus (Prokaryotes > Bacteria > Synergistota > Aminithiophilus)
Projected from a reference pathway through KEGG orthologs, so not all of it need apply to this organism.
Class: Metabolism > Amino acid metabolism

[Lysine biosynthesis, mediated by LysW, 2-aminoadipate => lysine (module M00031, complete in this genome)]
1) L-2-Aminoadipate => LysW-gamma-L-alpha-aminoadipate. L-2-Aminoadipate + alpha-Aminoadipate carrier protein LysW + ATP <=> LysW-gamma-L-alpha-aminoadipate + ADP + Orthophosphate (R09775, EC 6.3.2.43). Catalysed by [lysine-biosynthesis-protein LysW]---L-2-aminoadipate ligase: lysX (KAR29_00420).
2) LysW-gamma-L-alpha-aminoadipate => LysW-gamma-L-alpha-aminoadipyl 6-phosphate. LysW-gamma-L-alpha-aminoadipate + ATP <=> LysW-gamma-L-alpha-aminoadipyl 6-phosphate + ADP (R09776, EC 2.7.2.17). Catalysed by [amino group carrier protein]-L-2-aminoadipate/L-glutamate 6-kinase: KAR29_00430.
3) LysW-gamma-L-alpha-aminoadipyl 6-phosphate => LysW-gamma-L-alpha-aminoadipate 6-semialdehyde. LysW-gamma-L-alpha-aminoadipyl 6-phosphate + NADPH + H+ <=> LysW-gamma-L-alpha-aminoadipate 6-semialdehyde + NADP+ + Orthophosphate (R09777, EC 1.2.1.103). Catalysed by [amino group carrier protein]-6-phospho-L-2-aminoadipate/5-phospho-L-glutamate reductase: argC (KAR29_00425).
4) LysW-gamma-L-alpha-aminoadipate 6-semialdehyde => LysW-gamma-L-lysine. LysW-gamma-L-alpha-aminoadipate 6-semialdehyde + L-Glutamate <=> LysW-gamma-L-lysine + 2-Oxoglutarate (R09778, EC 2.6.1.118). Catalysed by [amino-group carrier protein]-gamma-(L-lysyl/L-ornithyl)-L-glutamate aminotransferase: KAR29_00435.
5) LysW-gamma-L-lysine => L-Lysine. LysW-gamma-L-lysine + H2O <=> L-Lysine + alpha-Aminoadipate carrier protein LysW (R09779, EC 3.5.1.130). Catalysed by [amino group carrier protein]-lysine/ornithine hydrolase: KAR29_00440.

[Lysine biosynthesis, succinyl-DAP pathway, aspartate => lysine (module M00016, partly present)]
1) L-Aspartate => 4-Phospho-L-aspartate. ATP + L-Aspartate <=> ADP + 4-Phospho-L-aspartate (R00480, EC 2.7.2.4). Catalysed by aspartate kinase: KAR29_09450.
2) 4-Phospho-L-aspartate => L-Aspartate 4-semialdehyde. L-Aspartate 4-semialdehyde + Orthophosphate + NADP+ <=> 4-Phospho-L-aspartate + NADPH + H+ (R02291, EC 1.2.1.11). Catalysed by aspartate-semialdehyde dehydrogenase: KAR29_09445.
3) L-Aspartate 4-semialdehyde => (2S,4S)-4-Hydroxy-2,3,4,5-tetrahydrodipicolinate. L-Aspartate 4-semialdehyde + Pyruvate <=> (2S,4S)-4-Hydroxy-2,3,4,5-tetrahydrodipicolinate + H2O (R10147, EC 4.3.3.7). Catalysed by 4-hydroxy-tetrahydrodipicolinate synthase: KAR29_07385.
4) (2S,4S)-4-Hydroxy-2,3,4,5-tetrahydrodipicolinate => 2,3,4,5-Tetrahydrodipicolinate. 2,3,4,5-Tetrahydrodipicolinate + NAD+ + H2O <=> (2S,4S)-4-Hydroxy-2,3,4,5-tetrahydrodipicolinate + NADH + H+ (R04198, EC 1.17.1.8). Catalysed by 4-hydroxy-tetrahydrodipicolinate reductase: KAR29_12130. Alternatively: 2,3,4,5-Tetrahydrodipicolinate + NADP+ + H2O <=> (2S,4S)-4-Hydroxy-2,3,4,5-tetrahydrodipicolinate + NADPH + H+ (R04199, EC 1.17.1.8). Catalysed by 4-hydroxy-tetrahydrodipicolinate reductase: KAR29_12130.
5) 2,3,4,5-Tetrahydrodipicolinate => N-Succinyl-2-L-amino-6-oxoheptanedioate. Reaction R04365. No gene is listed for this step.
6) N-Succinyl-2-L-amino-6-oxoheptanedioate <=> N-Succinyl-LL-2,6-diaminoheptanedioate. Reaction R04475. No gene is listed for this step.
7) N-Succinyl-LL-2,6-diaminoheptanedioate => LL-2,6-Diaminoheptanedioate. N-Succinyl-LL-2,6-diaminoheptanedioate + H2O <=> Succinate + LL-2,6-Diaminoheptanedioate (R02734, EC 3.5.1.18). Catalysed by succinyl-diaminopimelate desuccinylase: KAR29_11680, KAR29_11820, KAR29_04445.
8) LL-2,6-Diaminoheptanedioate <=> meso-2,6-Diaminoheptanedioate (R02735, EC 5.1.1.7). Catalysed by diaminopimelate epimerase: KAR29_12555.
9) meso-2,6-Diaminoheptanedioate => L-Lysine. Reaction R00451. No gene is listed for this step.

[Further reactions]
- (R)-2-Hydroxybutane-1,2,4-tricarboxylate <=> (Z)-But-1-ene-1,2,4-tricarboxylate. (R)-2-Hydroxybutane-1,2,4-tricarboxylate <=> (Z)-But-1-ene-1,2,4-tricarboxylate + H2O (R03444, EC 4.2.1.114). Catalysed by methanogen homoaconitase large subunit: KAR29_05985.
- (Z)-But-1-ene-1,2,4-tricarboxylate <=> Homoisocitrate. Homoisocitrate <=> (Z)-But-1-ene-1,2,4-tricarboxylate + H2O (R04371, EC 4.2.1.114). Catalysed by methanogen homoaconitase large subunit: KAR29_05985.
- Homoisocitrate <=> 2-Oxoadipate. Homoisocitrate + NAD+ <=> 2-Oxoadipate + CO2 + NADH + H+ (R01934, EC 1.1.1.87). Catalysed by methanogen homoisocitrate dehydrogenase: KAR29_05995.
- 2-Oxoadipate <=> L-2-Aminoadipate. L-2-Aminoadipate + 2-Oxoglutarate <=> 2-Oxoadipate + L-Glutamate (R01939, EC 2.6.1.39). Catalysed by 2-aminoadipate transaminase: KAR29_11870, KAR29_12335, KAR29_06285, KAR29_06290.
- L-2-Amino-6-oxoheptanedioate <=> meso-2,6-Diaminoheptanedioate. meso-2,6-Diaminoheptanedioate + NADP+ + H2O <=> L-2-Amino-6-oxoheptanedioate + Ammonia + NADPH + H+ (R02755, EC 1.4.1.16). Catalysed by diaminopimelate dehydrogenase: KAR29_00655.
- meso-2,6-Diaminoheptanedioate => UDP-N-acetylmuramoyl-L-alanyl-gamma-D-glutamyl-meso-2,6-diaminopimelate. ATP + UDP-N-acetylmuramoyl-L-alanyl-D-glutamate + meso-2,6-Diaminoheptanedioate <=> ADP + Orthophosphate + UDP-N-acetylmuramoyl-L-alanyl-gamma-D-glutamyl-meso-2,6-diaminopimelate (R02788, EC 6.3.2.13). Catalysed by UDP-N-acetylmuramoyl-L-alanyl-D-glutamate--2,6-diaminopimelate ligase: KAR29_06680.
- UDP-N-acetylmuramoyl-L-alanyl-gamma-D-glutamyl-meso-2,6-diaminopimelate => UDP-N-acetylmuramoyl-L-alanyl-D-glutamyl-6-carboxy-L-lysyl-D-alanyl-D-alanine. ATP + UDP-N-acetylmuramoyl-L-alanyl-gamma-D-glutamyl-meso-2,6-diaminopimelate + D-Alanyl-D-alanine <=> ADP + Orthophosphate + UDP-N-acetylmuramoyl-L-alanyl-D-glutamyl-6-carboxy-L-lysyl-D-alanyl-D-alanine (R04617, EC 6.3.2.10). Catalysed by UDP-N-acetylmuramoyl-tripeptide--D-alanyl-D-alanine ligase: KAR29_06685.
- L-Homoserine <=> L-Aspartate 4-semialdehyde. L-Homoserine + NAD+ <=> L-Aspartate 4-semialdehyde + NADH + H+ (R01773, EC 1.1.1.3). Catalysed by homoserine dehydrogenase: KAR29_13065, KAR29_01800.
- L-Homoserine <=> L-Aspartate 4-semialdehyde. L-Homoserine + NADP+ <=> L-Aspartate 4-semialdehyde + NADPH + H+ (R01775, EC 1.1.1.3). Catalysed by homoserine dehydrogenase: KAR29_13065, KAR29_01800.

[Other genes on the map]
- lysW (KAR29_00415): lysine biosynthesis protein LysW [K05826]

[Modules complete in this genome]
- Lysine biosynthesis, mediated by LysW, 2-aminoadipate => lysine (M00031)
